Phytohormone action > salicylic acid
Zea mays, MapMan bin assignment (PLAZA 5.0)

Identifier: 11.8
Parent bin: Phytohormone action
Child terms with annotated genes: Phytohormone action > salicylic acid > biosynthesis (1); Phytohormone action > salicylic acid > perception and signal transduction (2); Phytohormone action > salicylic acid > transport (1)

Phytohormone action > salicylic acid > biosynthesis (1):
LOC100275708

Phytohormone action > salicylic acid > perception and signal transduction (2):
- LOC100281196 (regulatory protein NPR1)
- LOC100285744 (uncharacterized LOC100285744)

Phytohormone action > salicylic acid > transport (1):
LOC103626548
